EMBL GEMs Pseudomonas litoralis 2SM5: Lipopolysaccharide Biosynthesis / Recycling
Organism: Pseudomonas litoralis 2SM5
36 reactions and 25 genes.
The model file names no subsystems; reactions are grouped by the subsystem or pathway that their identifiers have in BiGG, VMH, KEGG or MetaCyc, so a group may be only a fragment of its pathway.

reaction | equation | compartment | EC | gene rule | PMID
3-deoxy -D-manno-octulosonic -acid 8-phosphate synthase | D-Arabinose 5-phosphate + H2O + Phosphoenolpyruvate -> 3-Deoxy-D-manno-octulosonate 8-phosphate + Phosphate | cytosol | 2.5.1.55 | WP_090273781.1 | -
3-deoxy-manno-octulosonate-8-phosphatase | H2O + 3-Deoxy-D-manno-octulosonate 8-phosphate -> 3-Deoxy-D-manno-2-octulosonate + Phosphate | cytosol | 3.1.3.45 | WP_090276125.1 | -
3-deoxy-manno-octulosonate cytidylyltransferase | CTP + 3-Deoxy-D-manno-2-octulosonate -> CMP-3-deoxy-D-manno-octulosonate + Diphosphate | cytosol | 2.7.7.38 | WP_090273011.1 | -
3-deoxy-D-manno-octulosonic acid transferase | CMP-3-deoxy-D-manno-octulosonate + 2,3,2'3'-Tetrakis(beta-hydroxymyristoyl)-D-glucosaminyl-1,6-beta-D-glucosamine 1,4'-bisphosphate -> CMP + H+ + KDO-lipid IV(A) | cytosol | 2.4.99.12 | WP_090273653.1 | -
3-deoxy-D-manno-octulosonic acid transferase | CMP-3-deoxy-D-manno-octulosonate + KDO-lipid IV(A) -> CMP + H+ + KDO(2)-lipid IV(A) | cytosol | 2.4.99.13 | WP_090273653.1 | -
Endotoxin Synthesis (lauroyl transferase) | Dodecanoyl-ACP (n-C12:0ACP) + KDO(2)-lipid IV(A) -> Acyl carrier protein + KDO(2)-lipid IV(A) with laurate | cytosol | 2.3.1.241 | WP_090273350.1 or WP_090275383.1 | -
UDP-N-acetylglucosamine acyltransferase | (R)-3-Hydroxytetradecanoyl-[acyl-carrier protein] + UDP-N-acetyl-D-glucosamine <-> Acyl carrier protein + UDP-3-O-(3-hydroxytetradecanoyl)-N-acetylglucosamine | cytosol | 2.3.1.129 | WP_090271881.1 or (WP_090271881.1 and WP_090273001.1) | -
UDP-3-O-acetylglucosamine deacetylase | H2O + UDP-3-O-(3-hydroxytetradecanoyl)-N-acetylglucosamine -> Acetate + UDP-3-O-(3-hydroxytetradecanoyl)-D-glucosamine | cytosol | 3.5.1.108 | WP_090273824.1 | -
UDP-3-O-(3-hydroxymyristoyl)glucosamine acyltransferase | (R)-3-Hydroxytetradecanoyl-[acyl-carrier protein] + UDP-3-O-(3-hydroxytetradecanoyl)-D-glucosamine -> Acyl carrier protein + H+ + UDP-2,3-bis(3-hydroxytetradecanoyl)glucosamine | cytosol | 2.3.1.191 | WP_090271879.1 | -
Lipid A disaccaride synthase | 2,3-Bis(3-hydroxytetradecanoyl)-beta-D-glucosaminyl 1-phosphate + UDP-2,3-bis(3-hydroxytetradecanoyl)glucosamine -> H+ + Lipid A Disaccharide + UDP | cytosol | 2.4.1.182 | WP_090271882.1 | -
Tetraacyldisaccharide 4'kinase | ATP + Lipid A Disaccharide -> ADP + H+ + 2,3,2'3'-Tetrakis(beta-hydroxymyristoyl)-D-glucosaminyl-1,6-beta-D-glucosamine 1,4'-bisphosphate | cytosol | 2.7.1.130 | WP_090276372.1 | -
UDP-sugar hydrolase | H2O + UDP-2,3-bis(3-hydroxytetradecanoyl)glucosamine -> 2 H+ + 2,3-Bis(3-hydroxytetradecanoyl)-beta-D-glucosaminyl 1-phosphate + UMP | cytosol | 3.6.1.54 | WP_090272918.1 or WP_090273293.1 | -
Endotoxin Synthesis (myristoyl transferase) | KDO(2)-lipid IV(A) with laurate + Myristoyl-ACP (n-C14:0ACP) -> Acyl carrier protein + KDO(2)-lipid (A) | cytosol | 2.3.1.243 | - | -
Heptosyltransferase I (LPS core synthesis) | ADP-L-glycero-D-manno-heptose + KDO(2)-lipid (A) -> ADP + H+ + Heptosyl-kdo2-lipidA | cytosol | 2.4 | WP_090273561.1 | -
Heptosyltransferase II (LPS core synthesis) | ADP-L-glycero-D-manno-heptose + Heptosyl-kdo2-lipidA -> ADP + H+ + Heptosyl-heptosyl-kdo2-lipidA | cytosol | 2 | WP_090273563.1 | -
LPS heptose kinase I (LPS core synthesis) | ATP + Heptosyl-heptosyl-kdo2-lipidA -> ADP + H+ + Phospho-heptosyl-heptosyl-kdo2-lipidA | cytosol | - | WP_090273695.1 | -
Heptosyltransferase III (LPS core synthesis) | ADP-L-glycero-D-manno-heptose + Phospho-heptosyl-heptosyl-kdo2-lipidA -> ADP + H+ + Heptosyl-phospho-heptosyl-heptosyl-kdo2-lipidA | cytosol | - | - | -
LPS heptose kinase II (LPS core synthesis) | ATP + Heptosyl-phospho-heptosyl-heptosyl-kdo2-lipidA -> ADP + H+ + Phospho-heptosyl-phospho-heptosyl-heptosyl-kdo2-lipidA | cytosol | - | - | -
3-deoxy-D-manno-octulosonic acid transferase III (LPS core biosynthesis) | CMP-3-deoxy-D-manno-octulosonate + Phospho-heptosyl-phospho-heptosyl-heptosyl-kdo2-lipidA -> CMP + H+ + Kdo-phospho-heptosyl-phospho-heptosyl-heptosyl-kdo2-lipidA | cytosol | - | - | -
Rhamnosyltransferase I (LPS core biosynthesis) | DTDP-L-rhamnose + Kdo-phospho-heptosyl-phospho-heptosyl-heptosyl-kdo2-lipidA -> DTDP + H+ + Inner core oligosaccharide lipid A (E coli) | cytosol | - | - | -
Glucosyltransferase I (LPS core synthesis) | Inner core oligosaccharide lipid A (E coli) + UDPglucose -> Glucosyl-inner core oligosaccharide lipid A + H+ + UDP | cytosol | - | WP_090273697.1 | -
Galactosyltransferase I (LPS core synthesis) | Glucosyl-inner core oligosaccharide lipid A + UDPglucose -> Galactosyl-glucosyl-inner core oligosaccharide lipid A + H+ + UDP | cytosol | - | WP_090273135.1 | -
Glucosyltransferase II (LPS core synthesis) | Galactosyl-glucosyl-inner core oligosaccharide lipid A + UDPglucose -> Glucosyl-galactosyl-glucosyl-inner core oligosaccharide lipid A + H+ + UDP | cytosol | - | - | -
Glucosyltransferase III (LPS core synthesis) | Glucosyl-galactosyl-glucosyl-inner core oligosaccharide lipid A + UDPglucose -> Glucosyl-glucosyl-galactosyl-glucosyl-inner core oligosaccharide lipid A + H+ + UDP | cytosol | - | - | -
Heptosyltransferase IV (LPS core synthesis) | ADP-L-glycero-D-manno-heptose + Glucosyl-glucosyl-galactosyl-glucosyl-inner core oligosaccharide lipid A -> ADP + Core oligosaccharide lipid A + H+ | cytosol | 2.4.1.56 | - | -
Core oligosaccharide lipid A transport via ABC system (periplasm) | ATP [cytosol] + Core oligosaccharide lipid A [cytosol] + H2O [cytosol] -> ADP [cytosol] + H+ [cytosol] + Phosphate [cytosol] + Core oligosaccharide lipid A [periplasm] | several | - | WP_090271791.1 or WP_090272413.1 or WP_090276255.1 | -
Core oligosaccharide lipid A transport via vector (periplasm to extracellular) | Core oligosaccharide lipid A [periplasm] -> Core oligosaccharide lipid A [extracellular space] | several | - | - | -
Endotoxin Synthesis (palmitoleoyl ACP) | Cis-hexadec-9-enoyl-[acyl-carrier protein] (n-C16:1) + KDO(2)-lipid IV(A) -> Acyl carrier protein + KDO(2)-lipid IV(A) with palmitoleoyl | cytosol | - | WP_090273350.1 | -
Endotoxin Synthesis (myristoyl transferase) | KDO(2)-lipid IV(A) with palmitoleoyl + Myristoyl-ACP (n-C14:0ACP) -> Acyl carrier protein + Cold adapted KDO(2)-lipid (A) | cytosol | - | - | -
Lipid (cold) A transport via ABC system (periplasm) | ATP [cytosol] + H2O [cytosol] + Cold adapted KDO(2)-lipid (A) [cytosol] -> ADP [cytosol] + H+ [cytosol] + Phosphate [cytosol] + Cold adapted KDO(2)-lipid (A) [periplasm] | several | - | WP_090271791.1 or WP_090272413.1 or WP_090276255.1 | -
Cold lipid A transport via vector (periplasm to extracellular) | Cold adapted KDO(2)-lipid (A) [periplasm] -> Cold adapted KDO(2)-lipid (A) [extracellular space] | several | - | - | -
Sedoheptulose 7-phosphate isomerase | Sedoheptulose 7-phosphate -> D-Glycero-D-manno-heptose 7-phosphate | cytosol | 5.3.1.28 | WP_090273861.1 or WP_090275239.1 | -
D-glycero-D-manno-heptose 7-phosphate kinase | ATP + D-Glycero-D-manno-heptose 7-phosphate -> ADP + D-Glycero-D-manno-heptose 1,7-bisphosphate + H+ | cytosol | - | WP_090273667.1 | -
D-glycero-D-manno-heptose 1,7-bisphosphate phosphatase | D-Glycero-D-manno-heptose 1,7-bisphosphate + H2O -> D-Glycero-D-manno-heptose 1-phosphate + Phosphate | cytosol | - | - | -
D-glycero-D-manno-hepose 1-phosphate adenyltransferase | ATP + D-Glycero-D-manno-heptose 1-phosphate + H+ -> ADP-D-glycero-D-manno-heptose + Diphosphate | cytosol | 2.7.7.70 | WP_090273667.1 | -
ADP-D-glycero-D-manno-heptose epimerase | ADP-D-glycero-D-manno-heptose -> ADP-L-glycero-D-manno-heptose | cytosol | 5.1.3.20 | - | -

Genes: WP_090271791.1, WP_090272413.1, WP_090276255.1, WP_090273350.1, WP_090275383.1, WP_090273135.1, WP_090273697.1, WP_090273667.1, WP_090273695.1, WP_090273561.1, WP_090273563.1, WP_090273011.1, WP_090276125.1, WP_090273781.1, WP_090271882.1, WP_090273653.1, WP_090273861.1, WP_090275239.1, WP_090276372.1, WP_090271879.1, WP_090271881.1, WP_090273001.1, WP_090273824.1, WP_090272918.1, WP_090273293.1